A KEGG organism pathway
Organism: Brevibacterium spongiae (Prokaryotes > Bacteria > Actinomycetota > Brevibacterium)
Derived from the reference map by orthology, which does not show that the pathway is active here.

Reaction sequence 1 (genes listed for only part of it):
1. GTP => 2,5-Diamino-6-(5-phospho-D-ribosylamino)pyrimidin-4(3H)-one. GTP + 4 H2O <=> Formate + 2,5-Diamino-6-(5-phospho-D-ribosylamino)pyrimidin-4(3H)-one + 2 Orthophosphate (R00425, EC 3.5.4.25). Catalysed by 3,4-dihydroxy 2-butanone 4-phosphate synthase / GTP cyclohydrolase II: ribA (L1F31_16555).
2. 2,5-Diamino-6-(5-phospho-D-ribosylamino)pyrimidin-4(3H)-one => 5-Amino-6-(5'-phosphoribosylamino)uracil. 2,5-Diamino-6-(5-phospho-D-ribosylamino)pyrimidin-4(3H)-one + H2O <=> 5-Amino-6-(5'-phosphoribosylamino)uracil + Ammonia (R03459, EC 3.5.4.26). Catalysed by diaminohydroxyphosphoribosylaminopyrimidine deaminase / 5-amino-6-(5-phosphoribosylamino)uracil reductase: ribD (L1F31_16545).
3. 5-Amino-6-(5'-phosphoribosylamino)uracil => 5-Amino-6-(5'-phospho-D-ribitylamino)uracil. 5-Amino-6-(5'-phospho-D-ribitylamino)uracil + NADP+ <=> 5-Amino-6-(5'-phosphoribosylamino)uracil + NADPH + H+ (R03458, EC 1.1.1.193). Catalysed by diaminohydroxyphosphoribosylaminopyrimidine deaminase / 5-amino-6-(5-phosphoribosylamino)uracil reductase: ribD.
4. 5-Amino-6-(5'-phospho-D-ribitylamino)uracil => 5-Amino-6-(1-D-ribitylamino)uracil. Reaction R07280. No gene is listed for this step.
5. New starting compound: D-Ribulose 5-phosphate => L-3,4-Dihydroxybutan-2-one 4-phosphate. D-Ribulose 5-phosphate <=> L-3,4-Dihydroxybutan-2-one 4-phosphate + Formate (R07281, EC 4.1.99.12). Catalysed by 3,4-dihydroxy 2-butanone 4-phosphate synthase / GTP cyclohydrolase II: ribA.
6. 5-Amino-6-(1-D-ribitylamino)uracil + L-3,4-Dihydroxybutan-2-one 4-phosphate => 6,7-Dimethyl-8-(D-ribityl)lumazine. 5-Amino-6-(1-D-ribitylamino)uracil + L-3,4-Dihydroxybutan-2-one 4-phosphate <=> 6,7-Dimethyl-8-(D-ribityl)lumazine + 2 H2O + Orthophosphate (R04457, EC 2.5.1.78). Catalysed by 6,7-dimethyl-8-ribityllumazine synthase: ribH (L1F31_16560).
7. 6,7-Dimethyl-8-(D-ribityl)lumazine => Riboflavin. 2 6,7-Dimethyl-8-(D-ribityl)lumazine <=> Riboflavin + 5-Amino-6-(1-D-ribitylamino)uracil (R00066, EC 2.5.1.9). Catalysed by riboflavin synthase: L1F31_16550.
8. Riboflavin => FMN. ATP + Riboflavin <=> ADP + FMN (R00549, EC 2.7.1.26). Catalysed by riboflavin kinase / FMN adenylyltransferase: L1F31_11960.
9. FMN => FAD. ATP + FMN <=> Diphosphate + FAD (R00161, EC 2.7.7.2). Catalysed by riboflavin kinase / FMN adenylyltransferase: L1F31_11960.

Further reactions:
* FMN => Reduced FMN. Reduced FMN + NADP+ <=> FMN + NADPH + H+ (R05706, EC 1.5.1.38). Catalysed by FMN reductase: L1F31_01275, L1F31_12590, L1F31_14765, ssuE (L1F31_16750).
* Prenol => Dimethylallyl phosphate. Prenol + ATP <=> Dimethylallyl phosphate + ADP (R12897, EC 2.7.1.-). Catalysed by hydroxyethylthiazole kinase: thiM (L1F31_13800).

Compounds on the reference map, across all species:
FAD; GTP; FMN; D-Ribulose 5-phosphate; Dimethylallyl diphosphate; Riboflavin; Ribitol; Reduced riboflavin; 5-Amino-6-(5'-phosphoribosylamino)uracil; 2,5-Diamino-6-(5-phospho-D-ribosylamino)pyrimidin-4(3H)-one; FADH2; Prenol; Lumichrome; Reduced FMN; Dimethylbenzimidazole; 6,7-Dimethyl-8-(D-ribityl)lumazine; 5-Amino-6-(5'-phospho-D-ribitylamino)uracil; 5-Amino-6-(1-D-ribitylamino)uracil; 7-Hydroxy-6-methyl-8-ribityllumazine; L-3,4-Dihydroxybutan-2-one 4-phosphate; 2-Amino-5-formylamino-6-(5-phospho-D-ribosylamino)pyrimidin-4(3H)-one; 2,5-Diamino-6-(5-phospho-D-ribitylamino)pyrimidin-4(3H)-one; Dimethylallyl phosphate; Prenylated FMNH2

This pathway is Riboflavin metabolism - Brevibacterium spongiae.
KEGG pathway bspo00740
Class: Metabolism > Metabolism of cofactors and vitamins

Related pathways:
* Pentose phosphate pathway; Pentose and glucuronate interconversions; Purine metabolism; Porphyrin metabolism; Terpenoid backbone biosynthesis
